GMP biosynthesis in Chimaeribacter californicus

Class: Purine metabolism. Proteins placed by automatic annotation (unreviewed entries).

Sub-pathway: GMP from XMP (L-Gln route)
Step 1 of 1: GMP synthase (glutamine-hydrolyzing) (EC 6.3.5.2). Genes: guaA (CYR55_11390, A0A2N5E655)
  XMP + L-glutamine + ATP + H2O = GMP + L-glutamate + AMP + diphosphate + 2 H(+) [RHEA:11680]
